glycolysis I (from glucose 6-phosphate)

Organism: Theobroma cacao
Source: CocoaCyc enzyme list, placed on PMN pathways by enzyme name (computationally predicted pathway/genome database)

Reaction steps:
1. an [HPr protein]-Nπ-phospho-L-histidine [in] + D-glucopyranose [out] => D-glucopyranose 6-phosphate [in] + an [HPr]-L-histidine [in] (EC 2.7.1.199; TRANS-RXN-157; location: inner membrane (sensu Gram-negative Bacteria))
   no enzyme is linked to this step in the database
2. α-D-glucose 6-phosphate <=> β-D-fructofuranose 6-phosphate (EC 5.3.1.9; PGLUCISOM-RXN)
   enzyme: glucose-6-phosphate isomerase, encoded by Thecc.08G068600, Thecc.08G025500
3. ATP + β-D-fructofuranose 6-phosphate => H+ + ADP + β-D-fructofuranose 1,6-bisphosphate (EC 2.7.1.11; 6PFRUCTPHOS-RXN)
   enzyme: 6-phosphofructokinase, encoded by Thecc.03G148800, Thecc.01G092600, Thecc.09G048800, Thecc.06G243000, Thecc.05G221400, Thecc.06G102100, Thecc.09G097000
4. β-D-fructofuranose 1,6-bisphosphate <=> glycerone phosphate + D-glyceraldehyde 3-phosphate (EC 4.1.2.13; F16ALDOLASE-RXN)
   enzyme: fructose-bisphosphate aldolase, encoded by Thecc.07G006800, Thecc.02G075500, Thecc.02G214600, Thecc.01G022700, Thecc.05G081600
5. glycerone phosphate <=> D-glyceraldehyde 3-phosphate (EC 5.3.1.1; TRIOSEPISOMERIZATION-RXN)
   enzyme: triose-phosphate isomerase, encoded by Thecc.10G041200, Thecc.02G067100, Thecc.09G320900
6. D-glyceraldehyde 3-phosphate + phosphate + NAD+ <=> H+ + 3-phospho-D-glyceroyl phosphate + NADH (EC 1.2.1.12; GAPOXNPHOSPHN-RXN)
   enzyme: glyceraldehyde-3-phosphate dehydrogenase, encoded by Thecc.08G063200, Thecc.07G185000, Thecc.02G273500, Thecc.03G124300, Thecc.04G052700, Thecc.04G028100
   follows step 4
7. 3-phospho-D-glyceroyl phosphate + ADP <=> 3-phospho-D-glycerate + ATP (EC 2.7.2.3; PHOSGLYPHOS-RXN)
   enzyme: phosphoglycerate kinase, encoded by Thecc.07G179100, Thecc.07G179200, Thecc.05G065100
8. 3-phospho-D-glycerate <=> 2-phospho-D-glycerate (EC 5.4.2.11; RXN-15513)
   enzyme: phosphoglycerate mutase, encoded by Thecc.02G045600, Thecc.08G110900
9. 2-phospho-D-glycerate <=> phosphoenolpyruvate + H2O (EC 4.2.1.11; 2PGADEHYDRAT-RXN)
   enzyme: enolase, encoded by Thecc.03G161200, Thecc.09G308200, Thecc.03G113500, Thecc.05G088500, Thecc.05G080300
10. H+ + phosphoenolpyruvate + ADP => pyruvate + ATP (EC 2.7.1.40; PEPDEPHOS-RXN)
   enzyme: pyruvate kinase, encoded by Thecc.09G198100, Thecc.01G269100, Thecc.10G096200, Thecc.02G120700, Thecc.05G254700, Thecc.03G232400, Thecc.03G189300, Thecc.05G078600, Thecc.03G194500, Thecc.03G189800, Thecc.05G139100, Thecc.02G151500, Thecc.04G241800

Alternative and reverse reactions (not steps of the forward route):
- reverse (gluconeogenic) reaction: β-D-fructofuranose 1,6-bisphosphate + H2O => β-D-fructofuranose 6-phosphate + phosphate (EC 3.1.3.11; F16BDEPHOS-RXN; location: periplasm (sensu Gram-negative Bacteria), cytosol)
   enzyme: fructose-1,6-bisphosphatase, encoded by Thecc.02G043700, Thecc.05G299800, Thecc.02G128400, Thecc.05G025400, Thecc.05G025100, Thecc.08G147900
- reverse (gluconeogenic) reaction: H2O + pyruvate + ATP <=> 2 H+ + phosphate + phosphoenolpyruvate + AMP (EC 2.7.9.2; PEPSYNTH-RXN)
   no enzyme is linked to this step in the database
- alternative to step 8: 3-phospho-D-glycerate <=> 2-phospho-D-glycerate (EC 5.4.2.12; 3PGAREARR-RXN)
   enzyme: 2,3-bisphosphoglycerate-independent phosphoglycerate mutase, encoded by Thecc.10G133200, Thecc.07G119800, Thecc.04G001100, Thecc.04G170500, Thecc.04G001000

Genes (57): Thecc.02G043700, Thecc.05G299800, Thecc.02G128400, Thecc.05G025400, Thecc.05G025100, Thecc.08G147900, Thecc.08G068600, Thecc.08G025500, Thecc.03G148800, Thecc.01G092600, Thecc.09G048800, Thecc.06G243000, Thecc.05G221400, Thecc.06G102100, Thecc.09G097000, Thecc.07G006800, Thecc.02G075500, Thecc.02G214600, Thecc.01G022700, Thecc.05G081600, Thecc.10G041200, Thecc.02G067100, Thecc.09G320900, Thecc.08G063200, Thecc.07G185000, Thecc.02G273500, Thecc.03G124300, Thecc.04G052700, Thecc.04G028100, Thecc.07G179100, Thecc.07G179200, Thecc.05G065100, Thecc.02G045600, Thecc.08G110900, Thecc.10G133200, Thecc.07G119800, Thecc.04G001100, Thecc.04G170500, Thecc.04G001000, Thecc.03G161200, Thecc.09G308200, Thecc.03G113500, Thecc.05G088500, Thecc.05G080300, Thecc.09G198100, Thecc.01G269100, Thecc.10G096200, Thecc.02G120700, Thecc.05G254700, Thecc.03G232400, Thecc.03G189300, Thecc.05G078600, Thecc.03G194500, Thecc.03G189800, Thecc.05G139100, Thecc.02G151500, Thecc.04G241800

Identifier: GLYCOLYSIS
Synonyms: Embden-Meyerhof pathway; Embden-Meyerhof-Parnas pathway; EMP pathway; glycolysis (plastidic)
Pathway class: Glycolysis
Linked pathways: pyruvate -> pyruvate decarboxylation to acetyl CoA -> Amino Acid Biosynthesis; 3-phospho-D-glycerate -> L-serine biosynthesis I; β-D-fructofuranose 6-phosphate -> D-allose degradation -> D-mannose degradation -> D-sorbitol degradation II
Evidence in the reference record: experimental

Summary (from the reference record of this pathway):
General Information: The glycolysis pathway represented here is also known as the 'Embden-Meyerhof-Parnas pathway'. First identified in yeast cells and mammalian tissue, it is now also seen as the 'central' metabolic pathway in plants, and can be found, if at least in part, in all organisms. Glycolysis has evolved as a catabolic anaerobic pathway that fulfills two essential functions: i) it oxidizes hexoses to generate ATP, reductants and pyruvate, and ii) it is an amphibolic pathway (pathway that involves both catabolism and anabolism) because it can reversibly produce hexoses from various low-molecular weight molecules. The ultimate purpose of the pathway is to convert carbon in its reduced form in storage carbohydrates (e.g. glycogen, starch and simpler carbohydrates such as sucrose, D-glucose and D-galactose). In plants, glycolysis is the predominant pathway fueling respiration (see TCA cycle II (plants and fungi)) because, unlike animal mitochondria, plant mitochondria rarely respire fatty acids. In plants, this pathway occurs in two different subcellular locations: the cytosol and plastids, which are the sites of sucrose degradation III (sucrose invertase) and starch degradation I, respectively. Whereas the plastidic glycolysis pathway (this pathway) is identical to the conventional microbial glycolysis, the cytosolic pathway (see glycolysis IV (plant cytosol)) is slightly modified. These pathways can interact with one another though the action of highly selective transporters present in the inner plastid envelope. In chloroplasts in the dark, as well as in plastids of non-photosynthetic tissues, the primary function of glycolysis I (from glucose 6-phosphate) is the degradation of starch to generate carbon skeletons, reductants and ATP for anabolic pathways such as that of fatty acid biosynthesis initiation I via pyruvate decarboxylation to acetyl CoA. In the cytosol, the same products are generated from the degradation of sucrose via glycolysis IV (plant cytosol). In developing oil seeds, phosphoenoylpyruvate derived from glycolysis IV (plant cytosol) is transported from the cytosol to plastids, where it is further converted to pyruvate then acetyl-CoA to fuel fatty acid and oil biosynthesis[PMID 17892448, 17557808]. The pathway starts with β-D-glucose 6-phosphate, which is made available from a variety of sources (in the plant plastids, it results from starch degradation I). The first committed step of glycolysis is the reversible conversion of β-D-glucose 6-phosphate into β-D-fructofuranose 6-phosphate by an hexose phosphate isomerase, which changes the pyranose configuration of glucose into the furanose configuration of fructose. The second step is catalyzed by a phosphofructokinase in the presence of ATP; this step is irreversible (in the cytosol of plants, see sucrose degradation III (sucrose invertase), an alternative enzyme uses diphosphate instead of ATP). The third step is catalyzed by an aldolase which cleaves fructose 1,6-bisphosphate into interconvertable (they are keto-enol tautomers) two three-carbon fragments: D-glyceraldehyde 3-phosphate and dihydroxyacetone phosphate. The interconversion of these tautomers is facilitated by a triose phosphate isomerase. The following reaction, which adds one phosphate residue to D-glyceraldehyde 3-phosphate to form 1,3-bisphospho-D-glycerate, is freely reversible and requires NAD+ and phosphate. The next step releases one molecule of ATP during the conversion of 1,3-bisphospho-D-glycerate into 3-phospho-D-glycerate by a Mg2+-dependent glyceraldehyde-3-phosphate kinase. The next step requires little energy change and leads to the reversible transfer of a phosphate group from the 3- to the 2-hydroxyl group of glycerate, leading to the formation of 2-phospho-D-glycerate. The removal of a molecule of water by an enolase in the presence of Mg2+ converts 2-phospho-D-glycerate into phosphoenolpyruvate (PEP). The final step of glycolysis involves the ketolization of PEP to pyruvate by a pyruvate kinase, leading to the release of a molecule of ATP. Note on the sucrose-starch relationship: Sucrose and starch biosyntheses are compartmentalized. Sucrose is synthesized in the cytosol, whereas starch is produced in the plastids. The two metabolic route intersect however at the level of 3-phospho-D-glycerate, which can be translocated across the chloroplast membrane via a 3PGA/Pi translocator.
